glucose and glucose-1-phosphate degradation in Corynebacterium pseudopelargi
Subsystem of Corynebacterium-Pseudopelargi (paromita98/RECONSTRUCTION-OF-GENOME-SCALE-METABOLIC-MODEL), a genome-scale metabolic model of Corynebacterium pseudopelargi. It holds 8 reactions and 1 gene.

1. ATP:D-glucose 6-phosphotransferase (rxn00216_c0), EC 2.7.1.1, 2.7.1.2
   D-Glucose + ATP -> H+ + ADP + D-glucose-6-phosphate  (cytosol)

2. alpha-D-Glucose 1-phosphate 1,6-phosphomutase (rxn00704_c0), EC 5.4.2.2, 2.7.5.1
   Glucose-1-phosphate <-> D-glucose-6-phosphate  (cytosol)
   Genes: NZ_CP033898_1_1819959_1818619

3. D-Ribose 1,5-phosphomutase (rxn00778_c0), EC 5.4.2.2, 2.7.5.1
   Ribose 1-phosphate <-> ribose-5-phosphate  (cytosol)
   Genes: NZ_CP033898_1_1819959_1818619

4. ATP:beta-D-glucose 6-phosphotransferase (rxn01169_c0), EC 2.7.1.1, 2.7.1.2
   ATP + beta-D-Glucose -> H+ + ADP + beta-D-Glucose 6-phosphate  (cytosol)

5. alpha-D-glucose 1,6-phosphomutase (rxn12204_c0), EC 5.4.2.2, 2.7.5.1
   Glucose-1-phosphate <-> beta-D-Glucose 6-phosphate  (cytosol)
   Genes: NZ_CP033898_1_1819959_1818619

6. alpha-D-Hexose 1-phosphate 1,6-phosphomutase (rxn02379_c0), EC 5.4.2.2, 2.7.5.1
   alpha-D-Hexose 1-phosphate <-> alpha-D-Hexose 6-phosphate  (cytosol)
   Genes: NZ_CP033898_1_1819959_1818619

7. D-Ribose 1,5-phosphomutase (rxn15115_c0), EC 5.4.2.2, 2.7.5.1
   Ribose 1-phosphate <-> alpha-D-Ribose 5-phosphate  (cytosol)
   Genes: NZ_CP033898_1_1819959_1818619

8. ATP:alpha-D-glucose 6-phosphotransferase (rxn15249_c0), EC 2.7.1.1, 2.7.1.2
   ATP + ALPHA-D-GLUCOSE -> H+ + ADP + 6-O-phosphonato-alpha-D-glucopyranose  (cytosol)